# Spipo6G0056600 targets

Organism: Spirodela polyrhiza
Source: PlantRegMap
Method: promoter scan with the factor's binding motif, no further support

Genes with the motif in their promoter (142):
Spipo0G0017300, Spipo0G0037500, Spipo0G0044100, Spipo0G0057200, Spipo0G0060200, Spipo0G0070600, Spipo0G0079500, Spipo0G0086300, Spipo0G0095100, Spipo0G0125000, Spipo0G0135900, Spipo0G0136900, Spipo0G0145700, Spipo0G0147500, Spipo0G0149900, Spipo10G0003800, Spipo10G0023700, Spipo10G0029800, Spipo10G0030200, Spipo10G0049200, Spipo10G0052900, Spipo11G0010300, Spipo11G0042300, Spipo11G0043900, Spipo11G0066100,
Spipo12G0011200, Spipo12G0011400, Spipo12G0023300, Spipo12G0023400, Spipo12G0035400, Spipo12G0045700, Spipo12G0063500, Spipo13G0007700, Spipo13G0014800, Spipo13G0022800, Spipo13G0024000, Spipo13G0027300, Spipo13G0055300, Spipo13G0055600, Spipo14G0011500, Spipo14G0016100, Spipo14G0025100, Spipo14G0026100, Spipo14G0029700, Spipo15G0022200, Spipo16G0018500, Spipo16G0032900, Spipo16G0046900, Spipo18G0003100, Spipo18G0005900,
Spipo18G0017600, Spipo18G0020200, Spipo18G0023400, Spipo18G0035900, Spipo19G0013300, Spipo19G0025200, Spipo19G0037800, Spipo1G0020600, Spipo1G0025600, Spipo1G0030100, Spipo1G0031800, Spipo1G0056400, Spipo1G0082200, Spipo1G0089000, Spipo1G0092300, Spipo1G0109900, Spipo1G0110200, Spipo1G0113100, Spipo1G0118200, Spipo20G0025800, Spipo20G0029800, Spipo21G0001900, Spipo22G0033800, Spipo22G0040300, Spipo23G0004700,
Spipo23G0004800, Spipo23G0008500, Spipo24G0000400, Spipo24G0004100, Spipo24G0004900, Spipo24G0012700, Spipo25G0011700, Spipo25G0012300, Spipo25G0016000, Spipo26G0008000, Spipo27G0010500, Spipo27G0015800, Spipo28G0025000, Spipo29G0002100, Spipo29G0011500, Spipo2G0011100, Spipo2G0029400, Spipo2G0042200, Spipo2G0054000, Spipo2G0093500, Spipo2G0124200, Spipo30G0015200, Spipo31G0007200, Spipo31G0010500, Spipo32G0008300,
Spipo32G0008400, Spipo32G0008900, Spipo3G0012700, Spipo3G0026900, Spipo4G0000500, Spipo4G0016300, Spipo4G0020600, Spipo4G0032000, Spipo4G0060800, Spipo4G0067400, Spipo4G0079900, Spipo4G0087800, Spipo4G0087900, Spipo4G0102000, Spipo4G0112000, Spipo5G0020300, Spipo5G0045200, Spipo5G0048500, Spipo5G0063400, Spipo5G0072100, Spipo5G0072400, Spipo5G0075300, Spipo6G0009300, Spipo6G0020100, Spipo6G0043700,
Spipo6G0051800, Spipo6G0056500, Spipo7G0043300, Spipo7G0061300, Spipo7G0067100, Spipo8G0019100, Spipo8G0030500, Spipo8G0031900, Spipo8G0036100, Spipo8G0039200, Spipo8G0046100, Spipo8G0053200, Spipo9G0014200, Spipo9G0014300, Spipo9G0037300, Spipo9G0037400, Spipo9G0067500
